External stimuli response > light > UV-A/blue light > zeitlupe-mediated photoperception > regulator protein (GIGANTEA)
Elaeis guineensis, MapMan bin assignment (PLAZA 5.0)

Identifier: 26.1.2.3.2
Parent bin: External stimuli response > light > UV-A/blue light > zeitlupe-mediated photoperception

Genes assigned to this bin (2):
- p5.00_sc00039_p0077
- p5.00_sc00104_p0060
